A KEGG organism pathway
Organism: Shewanella aestuarii (Prokaryotes > Bacteria > other Gammaproteobacteria > Shewanella)
The steps and any description are KEGG's general ones. This genome's genes are matched to them by orthology.

Genes
* HBH39_01420: AMP-binding protein [K01897; EC 6.2.1.3]
* HBH39_03815: AMP-binding protein [K01897; EC 6.2.1.3]
* fadD (HBH39_07685): long-chain-fatty-acid--CoA ligase FadD [K01897; EC 6.2.1.3]
* HBH39_17150: long-chain fatty acid--CoA ligase [K01897; EC 6.2.1.3]
* HBH39_15950: alanine--glyoxylate aminotransferase family protein [K00830; EC 2.6.1.44, 2.6.1.45, 2.6.1.51]
* HBH39_09955: NADP-dependent isocitrate dehydrogenase [K00031; EC 1.1.1.42]
* HBH39_05715: hydroxymethylglutaryl-CoA lyase [K01640; EC 4.1.3.4]
* HBH39_02710: catalase [K03781; EC 1.11.1.6]
* HBH39_13290: catalase family peroxidase [K03781; EC 1.11.1.6]
* sodB (HBH39_08215): superoxide dismutase [Fe] [K04564; EC 1.15.1.1]

Name of this pathway: Peroxisome - Shewanella aestuarii
KEGG pathway saes04146
Class: Cellular Processes > Transport and catabolism
